Fatty acid biosynthesis in Senegalia massiliensis

Class: Lipid metabolism. Proteins placed by automatic annotation (unreviewed entries).

Member: beta-ketoacyl-[acyl-carrier-protein] synthase III (EC 2.3.1.180); branched-chain beta-ketoacyl-[acyl-carrier-protein] synthase (EC 2.3.1.300). Genes: fabH (D3Z33_08355, A0A845R095)
  malonyl-[ACP] + acetyl-CoA + H(+) = 3-oxobutanoyl-[ACP] + CO2 + CoA [RHEA:12080]
  2-methylpropanoyl-CoA + malonyl-[ACP] + H(+) = 4-methyl-3-oxopentanoyl-[ACP] + CO2 + CoA [RHEA:42268]
  3-methylbutanoyl-CoA + malonyl-[ACP] + H(+) = 5-methyl-3-oxohexanoyl-[ACP] + CO2 + CoA [RHEA:42272]
  (2S)-2-methylbutanoyl-CoA + malonyl-[ACP] + H(+) = (4S)-4-methyl-3-oxohexanoyl-[ACP] + CO2 + CoA [RHEA:42276]
Member: 3-oxoacyl-[acyl-carrier-protein] reductase (EC 1.1.1.100). Genes: fabG (D3Z33_08340, A0A845QYJ5)
  a (3R)-hydroxyacyl-[ACP] + NADP(+) = a 3-oxoacyl-[ACP] + NADPH + H(+) [RHEA:17397]
Member: beta-ketoacyl-[acyl-carrier-protein] synthase I (EC 2.3.1.41); beta-ketoacyl-[acyl-carrier-protein] synthase II (EC 2.3.1.179). Genes: fabF (D3Z33_08330, A0A845QVC4)
  a fatty acyl-[ACP] + malonyl-[ACP] + H(+) = a 3-oxoacyl-[ACP] + holo-[ACP] + CO2 [RHEA:22836]
  (9Z)-hexadecenoyl-[ACP] + malonyl-[ACP] + H(+) = 3-oxo-(11Z)-octadecenoyl-[ACP] + holo-[ACP] + CO2 [RHEA:55040]
Other members. Genes: acpP (D3Z33_08335, A0A845R078)
